One subsystem of EMBL GEMs Bradyrhizobium oligotrophicum S58, a genome-scale metabolic model of Bradyrhizobium oligotrophicum S58: 145 reactions and 22 genes.
The model file names no subsystems; reactions are grouped by the subsystem or pathway that their identifiers have in BiGG, VMH, KEGG or MetaCyc, so a group may be only a fragment of its pathway.

1. Acyl-(acyl carrier protein):phosphate acyltransferase (C12:0)
   Dodecanoyl-ACP (n-C12:0ACP) + H+ + Phosphate → Acyl carrier protein + Dodecanoly-phosphate (n-C12:0)  (cytosol)
   Genes: plsX or (S58_RS20430 and plsX)

2. Acyl-phosphate:glycerol-3-phosphate acyltransferase (C12:0)
   Dodecanoly-phosphate (n-C12:0) + Glycerol 3-phosphate → 1-dodecanoyl-sn-glycerol 3-phosphate + H+ + Phosphate  (cytosol)
   Genes: plsY

3. 1-tetradecanoyl-sn-glycerol 3-phosphate O-acyltransferase (n-C12:0), EC 2.3.1.51
   1-dodecanoyl-sn-glycerol 3-phosphate + Dodecanoyl-ACP (n-C12:0ACP) → Acyl carrier protein + 1,2-didodecanoyl-sn-glycerol 3-phosphate  (cytosol)
   Genes: S58_RS05715

4. CDP-diacylglycerol synthetase (n-C12:0), EC 2.7.7.41
   CTP + H+ + 1,2-didodecanoyl-sn-glycerol 3-phosphate → CDP-1,2-didodecanoylglycerol + Diphosphate  (cytosol)
   Genes: S58_RS16935

5. Phosphatidylglycerol synthase (n-C12:0), EC 2.7.8.5
   CDP-1,2-didodecanoylglycerol + Glycerol 3-phosphate → CMP + H+ + Phosphatidylglycerophosphate (didodecanoyl, n-C12:0)  (cytosol)
   Genes: S58_RS20275 or pgsA

6. Phosphatidylserine syntase (n-C12:0), EC 2.7.8.8
   CDP-1,2-didodecanoylglycerol + L-Serine → CMP + H+ + Phosphatidylserine (didodecanoyl, n-C12:0)  (cytosol)

7. Phosphatidylserine decarboxylase (n-C12:0), EC 4.1.1.65
   H+ + Phosphatidylserine (didodecanoyl, n-C12:0) → CO2 + Phosphatidylethanolamine (didodecanoyl, n-C12:0)  (cytosol)
   Genes: asd

8. Phosphatidate phosphatase (n-C12:0)
   H2O + 1,2-didodecanoyl-sn-glycerol 3-phosphate → 1,2-Diacyl-sn-glycerol (didodecanoyl, n-C12:0) + Phosphate  (cytosol)

9. Diacylglycerol kinase (n-C12:0)
   1,2-Diacyl-sn-glycerol (didodecanoyl, n-C12:0) + ATP → ADP + H+ + 1,2-didodecanoyl-sn-glycerol 3-phosphate  (cytosol)
   Genes: S58_RS14565

10. Acylphosphatase (C12:0)
   Dodecanoly-phosphate (n-C12:0) + H2O → Dodecanoate (n-C12:0) + 2 H+ + Phosphate  (cytosol)
   Genes: S58_RS15320

11. 2-acyl-glycerophospho-ethanolamine acyltransferase (n-C12:0)
   2-Acyl-sn-glycero-3-phosphoethanolamine (n-C12:0) + ATP + Dodecanoate (n-C12:0) → AMP + Phosphatidylethanolamine (didodecanoyl, n-C12:0) + Diphosphate  (cytosol)
   Genes: S58_RS03450 or S58_RS11825 or S58_RS16195

12. 2-acyl-glycerophospho-glycerol acyltransferase (n-C12:0)
   2-Acyl-sn-glycero-3-phosphoglycerol (n-C12:0) + ATP + Dodecanoate (n-C12:0) → AMP + Phosphatidylglycerol (didodecanoyl, n-C12:0) + Diphosphate  (cytosol)
   Genes: S58_RS03450 or S58_RS11825 or S58_RS16195

13. Acyl-(acyl carrier protein):phosphate acyltransferase (C14:0)
   H+ + Myristoyl-ACP (n-C14:0ACP) + Phosphate → Acyl carrier protein + Tetradecanoyl-phosphate (n-C14:0)  (cytosol)
   Genes: plsX or (S58_RS20430 and plsX)

14. Acyl-phosphate:glycerol-3-phosphate acyltransferase (C14:0)
   Glycerol 3-phosphate + Tetradecanoyl-phosphate (n-C14:0) → 1-tetradecanoyl-sn-glycerol 3-phosphate + H+ + Phosphate  (cytosol)
   Genes: plsY

15. 1-tetradecanoyl-sn-glycerol 3-phosphate O-acyltransferase (n-C14:0), EC 2.3.1.51
   1-tetradecanoyl-sn-glycerol 3-phosphate + Myristoyl-ACP (n-C14:0ACP) → Acyl carrier protein + 1,2-ditetradecanoyl-sn-glycerol 3-phosphate  (cytosol)
   Genes: S58_RS05715

16. CDP-diacylglycerol synthetase (n-C14:0), EC 2.7.7.41
   CTP + H+ + 1,2-ditetradecanoyl-sn-glycerol 3-phosphate → CDP-1,2-ditetradecanoylglycerol + Diphosphate  (cytosol)
   Genes: S58_RS16935

17. Phosphatidylglycerol synthase (n-C14:0)
   CDP-1,2-ditetradecanoylglycerol + Glycerol 3-phosphate → CMP + H+ + Phosphatidylglycerophosphate (ditetradecanoyl, n-C14:0)  (cytosol)
   Genes: S58_RS20275 or pgsA

18. Phosphatidylserine syntase (n-C14:0)
   CDP-1,2-ditetradecanoylglycerol + L-Serine → CMP + H+ + Phosphatidylserine (ditetradecanoyl, n-C14:0)  (cytosol)

19. Phosphatidylserine decarboxylase (n-C14:0)
   H+ + Phosphatidylserine (ditetradecanoyl, n-C14:0) → CO2 + Phosphatidylethanolamine (ditetradecanoyl, n-C14:0)  (cytosol)
   Genes: asd

20. Phosphatidate phosphatase (n-C14:0)
   H2O + 1,2-ditetradecanoyl-sn-glycerol 3-phosphate → 1,2-Diacyl-sn-glycerol (ditetradecanoyl, n-C14:0) + Phosphate  (cytosol)

21. Diacylglycerol kinase (n-C14:0)
   1,2-Diacyl-sn-glycerol (ditetradecanoyl, n-C14:0) + ATP → ADP + H+ + 1,2-ditetradecanoyl-sn-glycerol 3-phosphate  (cytosol)
   Genes: S58_RS14565

22. Acylphosphatase (C14:0)
   H2O + Tetradecanoyl-phosphate (n-C14:0) → 2 H+ + Phosphate + Tetradecanoate (n-C14:0)  (cytosol)
   Genes: S58_RS15320

23. 2-acyl-glycerophospho-ethanolamine acyltransferase (n-C14:0)
   2-Acyl-sn-glycero-3-phosphoethanolamine (n-C14:0) + ATP + Tetradecanoate (n-C14:0) → AMP + Phosphatidylethanolamine (ditetradecanoyl, n-C14:0) + Diphosphate  (cytosol)
   Genes: S58_RS03450 or S58_RS11825 or S58_RS16195

24. 2-acyl-glycerophospho-glycerol acyltransferase (n-C14:0)
   2-Acyl-sn-glycero-3-phosphoglycerol (n-C14:0) + ATP + Tetradecanoate (n-C14:0) → AMP + Phosphatidylglycerol (ditetradecanoyl, n-C14:0) + Diphosphate  (cytosol)
   Genes: S58_RS03450 or S58_RS11825 or S58_RS16195

25. Acyl-(acyl carrier protein):phosphate acyltransferase (C14:1)
   H+ + Phosphate + Cis-tetradec-7-enoyl-[acyl-carrier protein] (n-C14:1) → Acyl carrier protein + Tetradecanoyl-phosphate (n-C14:1)  (cytosol)
   Genes: plsX or (S58_RS20430 and plsX)

26. Acyl-phosphate:glycerol-3-phosphate acyltransferase (C14:1)
   Glycerol 3-phosphate + Tetradecanoyl-phosphate (n-C14:1) → 1-tetradec-7-enoyl-sn-glycerol 3-phosphate + H+ + Phosphate  (cytosol)
   Genes: plsY

27. 1-tetradec-7-enoyl-sn-glycerol 3-phosphate O-acyltransferase (n-C14:1), EC 2.3.1.51
   1-tetradec-7-enoyl-sn-glycerol 3-phosphate + Cis-tetradec-7-enoyl-[acyl-carrier protein] (n-C14:1) → Acyl carrier protein + 1,2-ditetradec-7-enoyl-sn-glycerol 3-phosphate  (cytosol)
   Genes: S58_RS05715

28. CDP-diacylglycerol synthetase (n-C14:1), EC 2.7.7.41
   CTP + H+ + 1,2-ditetradec-7-enoyl-sn-glycerol 3-phosphate → CDP-1,2-ditetradec-7-enoylglycerol + Diphosphate  (cytosol)
   Genes: S58_RS16935

29. Phosphatidylglycerol synthase (n-C14:1)
   CDP-1,2-ditetradec-7-enoylglycerol + Glycerol 3-phosphate → CMP + H+ + Phosphatidylglycerophosphate (ditetradec-7-enoyl, n-C14:1)  (cytosol)
   Genes: S58_RS20275 or pgsA

30. Phosphatidylserine syntase (n-C14:1)
   CDP-1,2-ditetradec-7-enoylglycerol + L-Serine → CMP + H+ + Phosphatidylserine (ditetradec-7-enoyl, n-C14:1)  (cytosol)

31. Phosphatidylserine decarboxylase (n-C14:1)
   H+ + Phosphatidylserine (ditetradec-7-enoyl, n-C14:1) → CO2 + Phosphatidylethanolamine (ditetradec-7-enoyl, n-C14:1)  (cytosol)
   Genes: asd

32. Phosphatidate phosphatase (n-C14:1)
   H2O + 1,2-ditetradec-7-enoyl-sn-glycerol 3-phosphate → 1,2-Diacyl-sn-glycerol (ditetradec-7-enoyl, n-C14:1) + Phosphate  (cytosol)

33. Diacylglycerol kinase (n-C14:1)
   1,2-Diacyl-sn-glycerol (ditetradec-7-enoyl, n-C14:1) + ATP → ADP + H+ + 1,2-ditetradec-7-enoyl-sn-glycerol 3-phosphate  (cytosol)
   Genes: S58_RS14565

34. Acylphosphatase (C14:1)
   H2O + Tetradecanoyl-phosphate (n-C14:1) → 2 H+ + Phosphate + Tetradecenoate (n-C14:1)  (cytosol)
   Genes: S58_RS15320

35. 2-acyl-glycerophospho-ethanolamine acyltransferase (n-C14:1)
   2-Acyl-sn-glycero-3-phosphoethanolamine (n-C14:1) + ATP + Tetradecenoate (n-C14:1) → AMP + Phosphatidylethanolamine (ditetradec-7-enoyl, n-C14:1) + Diphosphate  (cytosol)
   Genes: S58_RS03450 or S58_RS11825 or S58_RS16195

36. 2-acyl-glycerophospho-glycerol acyltransferase (n-C14:1)
   2-Acyl-sn-glycero-3-phosphoglycerol (n-C14:1) + ATP + Tetradecenoate (n-C14:1) → AMP + Phosphatidylglycerol (ditetradec-7-enoyl, n-C14:1) + Diphosphate  (cytosol)
   Genes: S58_RS03450 or S58_RS11825 or S58_RS16195

37. Acyl-(acyl carrier protein):phosphate acyltransferase (C16:0)
   H+ + Palmitoyl-ACP (n-C16:0ACP) + Phosphate → Acyl carrier protein + Hexadecanoyl-phosphate (n-C16:0)  (cytosol)
   Genes: plsX or (S58_RS20430 and plsX)

38. Acyl-phosphate:glycerol-3-phosphate acyltransferase (C16:0)
   Glycerol 3-phosphate + Hexadecanoyl-phosphate (n-C16:0) → 1-hexadecanoyl-sn-glycerol 3-phosphate + H+ + Phosphate  (cytosol)
   Genes: plsY

39. 1-hexadecanoyl-sn-glycerol 3-phosphate O-acyltransferase (n-C16:0), EC 2.3.1.51
   1-hexadecanoyl-sn-glycerol 3-phosphate + Palmitoyl-ACP (n-C16:0ACP) → Acyl carrier protein + 1,2-dihexadecanoyl-sn-glycerol 3-phosphate  (cytosol)
   Genes: S58_RS05715

40. CDP-diacylglycerol synthetase (n-C16:0), EC 2.7.7.41
   CTP + H+ + 1,2-dihexadecanoyl-sn-glycerol 3-phosphate → CDP-1,2-dihexadecanoylglycerol + Diphosphate  (cytosol)
   Genes: S58_RS16935

41. CDPPT160
   CDP-1,2-dihexadecanoylglycerol + Myo-Inositol → CMP + H+ + Phosphatidyl 1D myo inositol  (cytosol)

42. Phosphatidylglycerol synthase (n-C16:0), EC 2.7.8.5
   CDP-1,2-dihexadecanoylglycerol + Glycerol 3-phosphate → CMP + H+ + Phosphatidylglycerophosphate (dihexadecanoyl, n-C16:0)  (cytosol)
   Genes: S58_RS20275 or pgsA

43. Phosphatidylserine syntase (n-C16:0), EC 2.7.8.8
   CDP-1,2-dihexadecanoylglycerol + L-Serine → CMP + H+ + Phosphatidylserine (dihexadecanoyl, n-C16:0)  (cytosol)
   Genes: S58_RS14620

44. Phosphatidylserine decarboxylase (n-C16:0), EC 4.1.1.65
   H+ + Phosphatidylserine (dihexadecanoyl, n-C16:0) → CO2 + Phosphatidylethanolamine (dihexadecanoyl, n-C16:0)  (cytosol)
   Genes: asd or WP_015666105.1

45. Phosphatidate phosphatase (n-C16:0), EC 3.1.3.4
   H2O + 1,2-dihexadecanoyl-sn-glycerol 3-phosphate → 1,2-Diacyl-sn-glycerol (dihexadecanoyl, n-C16:0) + Phosphate  (cytosol)
   Genes: S58_RS09120

46. Diacylglycerol kinase (n-C16:0), EC 2.7.1.107
   1,2-Diacyl-sn-glycerol (dihexadecanoyl, n-C16:0) + ATP → ADP + H+ + 1,2-dihexadecanoyl-sn-glycerol 3-phosphate  (cytosol)
   Genes: S58_RS14565

47. Acylphosphatase (C16:0)
   H2O + Hexadecanoyl-phosphate (n-C16:0) → 2 H+ + Hexadecanoate (n-C16:0) + Phosphate  (cytosol)
   Genes: S58_RS15320

48. 2-acyl-glycerophospho-ethanolamine acyltransferase (n-C16:0), EC 2.3.1.40
   2-Acyl-sn-glycero-3-phosphoethanolamine (n-C16:0) + ATP + Hexadecanoate (n-C16:0) → AMP + Phosphatidylethanolamine (dihexadecanoyl, n-C16:0) + Diphosphate  (cytosol)
   Genes: S58_RS03450 or S58_RS11825 or S58_RS16195

49. 2-acyl-glycerophospho-glycerol acyltransferase (n-C16:0)
   2-Acyl-sn-glycero-3-phosphoglycerol (n-C16:0) + ATP + Hexadecanoate (n-C16:0) → AMP + Phosphatidylglycerol (dihexadecanoyl, n-C16:0) + Diphosphate  (cytosol)
   Genes: S58_RS03450 or S58_RS11825 or S58_RS16195

50. Acyl-(acyl carrier protein):phosphate acyltransferase (C16:1)
   H+ + Cis-hexadec-9-enoyl-[acyl-carrier protein] (n-C16:1) + Phosphate → Acyl carrier protein + Hexadecanoyl-phosphate (n-C16:1)  (cytosol)
   Genes: plsX or (S58_RS20430 and plsX)

51. Acyl-phosphate:glycerol-3-phosphate acyltransferase (C16:1)
   Glycerol 3-phosphate + Hexadecanoyl-phosphate (n-C16:1) → 1-hexadec-9-enoyl-sn-glycerol 3-phosphate + H+ + Phosphate  (cytosol)
   Genes: plsY

52. 1-hexadec-7-enoyl-sn-glycerol 3-phosphate O-acyltransferase (n-C16:1), EC 2.3.1.51
   1-hexadec-9-enoyl-sn-glycerol 3-phosphate + Cis-hexadec-9-enoyl-[acyl-carrier protein] (n-C16:1) → Acyl carrier protein + 1,2-dihexadec-9-enoyl-sn-glycerol 3-phosphate  (cytosol)
   Genes: S58_RS05715

53. CDP-diacylglycerol synthetase (n-C16:1), EC 2.7.7.41
   CTP + H+ + 1,2-dihexadec-9-enoyl-sn-glycerol 3-phosphate → CDP-1,2-dihexadec-9-enoylglycerol + Diphosphate  (cytosol)
   Genes: S58_RS16935

54. Phosphatidylglycerol synthase (n-C16:1), EC 2.7.8.5
   CDP-1,2-dihexadec-9-enoylglycerol + Glycerol 3-phosphate → CMP + H+ + Phosphatidylglycerophosphate (dihexadec-9-enoyl, n-C16:1)  (cytosol)
   Genes: S58_RS20275 or pgsA

55. Phosphatidylserine syntase (n-C16:1), EC 2.7.8.8
   CDP-1,2-dihexadec-9-enoylglycerol + L-Serine → CMP + H+ + Phosphatidylserine (dihexadec-9-enoyl, n-C16:1)  (cytosol)

56. Phosphatidylserine decarboxylase (n-C16:1), EC 4.1.1.65
   H+ + Phosphatidylserine (dihexadec-9-enoyl, n-C16:1) → CO2 + Phosphatidylethanolamine (dihexadec-9enoyl, n-C16:1)  (cytosol)
   Genes: asd

57. Phosphatidate phosphatase (n-C16:1)
   H2O + 1,2-dihexadec-9-enoyl-sn-glycerol 3-phosphate → 1,2-Diacyl-sn-glycerol (dihexadec-9-enoyl, n-C16:1) + Phosphate  (cytosol)

58. Diacylglycerol kinase (n-C16:1)
   1,2-Diacyl-sn-glycerol (dihexadec-9-enoyl, n-C16:1) + ATP → ADP + H+ + 1,2-dihexadec-9-enoyl-sn-glycerol 3-phosphate  (cytosol)
   Genes: S58_RS14565

59. Acylphosphatase (C16:1)
   H2O + Hexadecanoyl-phosphate (n-C16:1) → 2 H+ + Hexadecenoate (n-C16:1) + Phosphate  (cytosol)
   Genes: S58_RS15320

60. 2-acyl-glycerophospho-ethanolamine acyltransferase (n-C16:1)
   2-Acyl-sn-glycero-3-phosphoethanolamine (n-C16:1) + ATP + Hexadecenoate (n-C16:1) → AMP + Phosphatidylethanolamine (dihexadec-9enoyl, n-C16:1) + Diphosphate  (cytosol)
   Genes: S58_RS03450 or S58_RS11825 or S58_RS16195

61. 2-acyl-glycerophospho-glycerol acyltransferase (n-C16:1)
   2-Acyl-sn-glycero-3-phosphoglycerol (n-C16:1) + ATP + Hexadecenoate (n-C16:1) → AMP + Phosphatidylglycerol (dihexadec-9-enoyl, n-C16:1) + Diphosphate  (cytosol)
   Genes: S58_RS03450 or S58_RS11825 or S58_RS16195

62. Acyl-(acyl carrier protein):phosphate acyltransferase (C18:0)
   H+ + Octadecanoyl-ACP (n-C18:0ACP) + Phosphate → Acyl carrier protein + Octadecanoyl-phosphate (n-C18:0)  (cytosol)
   Genes: plsX or (S58_RS20430 and plsX)

63. Acyl-phosphate:glycerol-3-phosphate acyltransferase (C18:0)
   Glycerol 3-phosphate + Octadecanoyl-phosphate (n-C18:0) → 1-octadecanoyl-sn-glycerol 3-phosphate + H+ + Phosphate  (cytosol)
   Genes: plsY

64. 1-octadecanoyl-sn-glycerol 3-phosphate O-acyltransferase (n-C18:0), EC 2.3.1.51
   1-octadecanoyl-sn-glycerol 3-phosphate + Octadecanoyl-ACP (n-C18:0ACP) → Acyl carrier protein + 1,2-dioctadecanoyl-sn-glycerol 3-phosphate  (cytosol)
   Genes: S58_RS05715

65. CDP-diacylglycerol synthetase (n-C18:0), EC 2.7.7.41
   CTP + H+ + 1,2-dioctadecanoyl-sn-glycerol 3-phosphate → CDP-1,2-dioctadecanoylglycerol + Diphosphate  (cytosol)
   Genes: S58_RS16935

66. Phosphatidylglycerol synthase (n-C18:0), EC 2.7.8.5
   CDP-1,2-dioctadecanoylglycerol + Glycerol 3-phosphate → CMP + H+ + Phosphatidylglycerophosphate (dioctadecanoyl, n-C18:0)  (cytosol)
   Genes: S58_RS20275 or pgsA

67. Phosphatidylserine syntase (n-C18:0), EC 2.7.8.8
   CDP-1,2-dioctadecanoylglycerol + L-Serine → CMP + H+ + Phosphatidylserine (dioctadecanoyl, n-C18:0)  (cytosol)
   Genes: S58_RS14620

68. Phosphatidylserine decarboxylase (n-C18:0), EC 4.1.1.65
   H+ + Phosphatidylserine (dioctadecanoyl, n-C18:0) → CO2 + Phosphatidylethanolamine (dioctadecanoyl, n-C18:0)  (cytosol)
   Genes: asd or WP_015666105.1

69. Phosphatidate phosphatase (n-C18:0)
   H2O + 1,2-dioctadecanoyl-sn-glycerol 3-phosphate → 1,2-Diacyl-sn-glycerol (dioctadecanoyl, n-C18:0) + Phosphate  (cytosol)

70. Diacylglycerol kinase (n-C18:0)
   1,2-Diacyl-sn-glycerol (dioctadecanoyl, n-C18:0) + ATP → ADP + H+ + 1,2-dioctadecanoyl-sn-glycerol 3-phosphate  (cytosol)
   Genes: S58_RS14565

71. Acylphosphatase (C18:0)
   H2O + Octadecanoyl-phosphate (n-C18:0) → 2 H+ + Octadecanoate (n-C18:0) + Phosphate  (cytosol)
   Genes: S58_RS15320

72. 2-acyl-glycerophospho-ethanolamine acyltransferase (n-C18:0), EC 2.3.1.40
   2-Acyl-sn-glycero-3-phosphoethanolamine (n-C18:0) + ATP + Octadecanoate (n-C18:0) → AMP + Phosphatidylethanolamine (dioctadecanoyl, n-C18:0) + Diphosphate  (cytosol)
   Genes: S58_RS03450 or S58_RS11825 or S58_RS16195

73. 2-acyl-glycerophospho-glycerol acyltransferase (n-C18:0)
   2-Acyl-sn-glycero-3-phosphoglycerol (n-C18:0) + ATP + Octadecanoate (n-C18:0) → AMP + Phosphatidylglycerol (dioctadecanoyl, n-C18:0) + Diphosphate  (cytosol)
   Genes: S58_RS03450 or S58_RS11825 or S58_RS16195

74. Acyl-(acyl carrier protein):phosphate acyltransferase (C18:1)
   H+ + Cis-octadec-11-enoyl-[acyl-carrier protein] (n-C18:1) + Phosphate → Acyl carrier protein + Octadecanoyl-phosphate (n-C18:1)  (cytosol)
   Genes: plsX or (S58_RS20430 and plsX)

75. Acyl-phosphate:glycerol-3-phosphate acyltransferase (C18:1)
   Glycerol 3-phosphate + Octadecanoyl-phosphate (n-C18:1) → 1-octadec-11-enoyl-sn-glycerol 3-phosphate + H+ + Phosphate  (cytosol)
   Genes: plsY

76. 1-octadec-7-enoyl-sn-glycerol 3-phosphate O-acyltransferase (n-C18:1), EC 2.3.1.51
   1-octadec-11-enoyl-sn-glycerol 3-phosphate + Cis-octadec-11-enoyl-[acyl-carrier protein] (n-C18:1) → Acyl carrier protein + 1,2-dioctadec-11-enoyl-sn-glycerol 3-phosphate  (cytosol)
   Genes: S58_RS05715

77. CDP-diacylglycerol synthetase (n-C18:1), EC 2.7.7.41
   CTP + H+ + 1,2-dioctadec-11-enoyl-sn-glycerol 3-phosphate → CDP-1,2-dioctadec-11-enoylglycerol + Diphosphate  (cytosol)
   Genes: S58_RS16935

78. Phosphatidylglycerol synthase (n-C18:1), EC 2.7.8.5
   CDP-1,2-dioctadec-11-enoylglycerol + Glycerol 3-phosphate → CMP + H+ + Phosphatidylglycerophosphate (dioctadec-11-enoyl, n-C18:1)  (cytosol)
   Genes: S58_RS20275 or pgsA

79. Phosphatidylserine syntase (n-C18:1), EC 2.7.8.8
   CDP-1,2-dioctadec-11-enoylglycerol + L-Serine → CMP + H+ + Phosphatidylserine (dioctadec-11-enoyl, n-C18:1)  (cytosol)

80. Phosphatidylserine decarboxylase (n-C18:1), EC 4.1.1.65
   H+ + Phosphatidylserine (dioctadec-11-enoyl, n-C18:1) → CO2 + Phosphatidylethanolamine (dioctadec-11-enoyl, n-C18:1)  (cytosol)
   Genes: asd

81. Phosphatidate phosphatase (n-C18:1)
   H2O + 1,2-dioctadec-11-enoyl-sn-glycerol 3-phosphate → 1,2-Diacyl-sn-glycerol (dioctadec-11-enoyl, n-C18:1) + Phosphate  (cytosol)

82. Diacylglycerol kinase (n-C18:1)
   1,2-Diacyl-sn-glycerol (dioctadec-11-enoyl, n-C18:1) + ATP → ADP + H+ + 1,2-dioctadec-11-enoyl-sn-glycerol 3-phosphate  (cytosol)
   Genes: S58_RS14565

83. Acylphosphatase (C18:1)
   H2O + Octadecanoyl-phosphate (n-C18:1) → 2 H+ + Octadecenoate (n-C18:1) + Phosphate  (cytosol)
   Genes: S58_RS15320

84. 2-acyl-glycerophospho-ethanolamine acyltransferase (n-C18:1)
   2-Acyl-sn-glycero-3-phosphoethanolamine (n-C18:1) + ATP + Octadecenoate (n-C18:1) → AMP + Phosphatidylethanolamine (dioctadec-11-enoyl, n-C18:1) + Diphosphate  (cytosol)
   Genes: S58_RS03450 or S58_RS11825 or S58_RS16195

85. 2-acyl-glycerophospho-glycerol acyltransferase (n-C18:1)
   2-Acyl-sn-glycero-3-phosphoglycerol (n-C18:1) + ATP + Octadecenoate (n-C18:1) → AMP + Phosphatidylglycerol (dioctadec-11-enoyl, n-C18:1) + Diphosphate  (cytosol)
   Genes: S58_RS03450 or S58_RS11825 or S58_RS16195

86. Aldose reductase (acetol)
   Acetol + H+ + Nicotinamide adenine dinucleotide - reduced → (R)-Propane-1,2-diol + Nicotinamide adenine dinucleotide  (cytosol)

87. Glycerophosphodiester phosphodiesterase (Glycerophosphocholine), EC 3.1.4.46
   Sn-Glycero-3-phosphocholine + H2O → Choline + Glycerol 3-phosphate + H+  (cytosol)
   Genes: S58_RS15705 or S58_RS34550

88. Glycerol-3-phosphate dehydrogenase (NAD), EC 1.1.1.94
   Glycerol 3-phosphate + Nicotinamide adenine dinucleotide ⇌ Dihydroxyacetone phosphate + H+ + Nicotinamide adenine dinucleotide - reduced  (cytosol)
   Genes: S58_RS01535 or S58_RS06520

89. Glycerophosphodiester phosphodiesterase (Glycerophosphoserine), EC 3.1.4.46
   Glycerophosphoserine + H2O → Glycerol 3-phosphate + H+ + L-Serine  (cytosol)
   Genes: S58_RS15705

90. Glycerophosphodiester phosphodiesterase (Glycerophosphoinositol), EC 3.1.4.44
   Sn-Glycero-3-phospho-1-inositol + H2O → Glycerol 3-phosphate + H+ + Myo-Inositol  (cytosol)
   Genes: S58_RS15705

91. Lysophospholipase L2 (2-acylglycerophosphoethanolamine, n-C12:0)
   2-Acyl-sn-glycero-3-phosphoethanolamine (n-C12:0) + H2O → Dodecanoate (n-C12:0) + Sn-Glycero-3-phosphoethanolamine + H+  (cytosol)
   Genes: S58_RS31360

92. Glycerophosphodiester phosphodiesterase (Glycerophosphoethanolamine), EC 3.1.4.46
   Sn-Glycero-3-phosphoethanolamine + H2O → Ethanolamine + Glycerol 3-phosphate + H+  (cytosol)
   Genes: S58_RS15705 or S58_RS34550

93. Lysophospholipase L2 (2-acylglycerophosphoethanolamine, n-C14:0)
   2-Acyl-sn-glycero-3-phosphoethanolamine (n-C14:0) + H2O → Sn-Glycero-3-phosphoethanolamine + H+ + Tetradecanoate (n-C14:0)  (cytosol)
   Genes: S58_RS31360

94. Lysophospholipase L2 (2-acylglycerophosphoethanolamine, n-C14:1)
   2-Acyl-sn-glycero-3-phosphoethanolamine (n-C14:1) + H2O → Sn-Glycero-3-phosphoethanolamine + H+ + Tetradecenoate (n-C14:1)  (cytosol)
   Genes: S58_RS31360

95. Lysophospholipase L2 (2-acylglycerophosphoethanolamine, n-C16:0), EC 3.1.1.5
   2-Acyl-sn-glycero-3-phosphoethanolamine (n-C16:0) + H2O → Sn-Glycero-3-phosphoethanolamine + H+ + Hexadecanoate (n-C16:0)  (cytosol)
   Genes: S58_RS31360

96. Lysophospholipase L2 (2-acylglycerophosphoethanolamine, n-C16:1)
   2-Acyl-sn-glycero-3-phosphoethanolamine (n-C16:1) + H2O → Sn-Glycero-3-phosphoethanolamine + H+ + Hexadecenoate (n-C16:1)  (cytosol)
   Genes: S58_RS31360

97. Lysophospholipase L2 (2-acylglycerophosphoethanolamine, n-C18:0), EC 3.1.1.5
   2-Acyl-sn-glycero-3-phosphoethanolamine (n-C18:0) + H2O → Sn-Glycero-3-phosphoethanolamine + H+ + Octadecanoate (n-C18:0)  (cytosol)
   Genes: S58_RS31360

98. Lysophospholipase L2 (2-acylglycerophosphoethanolamine, n-C18:1)
   2-Acyl-sn-glycero-3-phosphoethanolamine (n-C18:1) + H2O → Sn-Glycero-3-phosphoethanolamine + H+ + Octadecenoate (n-C18:1)  (cytosol)
   Genes: S58_RS31360

99. Lysophospholipase L2 (2-acylglycerophosphoglycerol, n-C12:0)
   2-Acyl-sn-glycero-3-phosphoglycerol (n-C12:0) + H2O → Dodecanoate (n-C12:0) + Glycerophosphoglycerol + H+  (cytosol)
   Genes: S58_RS31360

100. Glycerophosphodiester phosphodiesterase (Glycerophosphoglycerol), EC 3.1.4.46
   Glycerophosphoglycerol + H2O → Glycerol + Glycerol 3-phosphate + H+  (cytosol)
   Genes: S58_RS15705 or S58_RS34550

101. Lysophospholipase L2 (2-acylglycerophosphoglycerol, n-C14:0)
   2-Acyl-sn-glycero-3-phosphoglycerol (n-C14:0) + H2O → Glycerophosphoglycerol + H+ + Tetradecanoate (n-C14:0)  (cytosol)
   Genes: S58_RS31360

102. Lysophospholipase L2 (2-acylglycerophosphoglycerol, n-C14:1)
   2-Acyl-sn-glycero-3-phosphoglycerol (n-C14:1) + H2O → Glycerophosphoglycerol + H+ + Tetradecenoate (n-C14:1)  (cytosol)
   Genes: S58_RS31360

103. Lysophospholipase L2 (2-acylglycerophosphoglycerol, n-C16:0)
   2-Acyl-sn-glycero-3-phosphoglycerol (n-C16:0) + H2O → Glycerophosphoglycerol + H+ + Hexadecanoate (n-C16:0)  (cytosol)
   Genes: S58_RS31360

104. Lysophospholipase L2 (2-acylglycerophosphoglycerol, n-C16:1)
   2-Acyl-sn-glycero-3-phosphoglycerol (n-C16:1) + H2O → Glycerophosphoglycerol + H+ + Hexadecenoate (n-C16:1)  (cytosol)
   Genes: S58_RS31360

105. Lysophospholipase L2 (2-acylglycerophosphoglycerol, n-C18:0)
   2-Acyl-sn-glycero-3-phosphoglycerol (n-C18:0) + H2O → Glycerophosphoglycerol + H+ + Octadecanoate (n-C18:0)  (cytosol)
   Genes: S58_RS31360

106. Lysophospholipase L2 (2-acylglycerophosphoglycerol, n-C18:1)
   2-Acyl-sn-glycero-3-phosphoglycerol (n-C18:1) + H2O → Glycerophosphoglycerol + H+ + Octadecenoate (n-C18:1)  (cytosol)
   Genes: S58_RS31360

107. Phosphatidylglycerol phosphate phosphatase (periplasm, n-C14:0), EC 3.1.3.27
   H2O + Phosphatidylglycerophosphate (didodecanoyl, n-C12:0) → Phosphatidylglycerol (didodecanoyl, n-C12:0) + Phosphate  (periplasm)

108. Phospholipase A1 (phosphatidylglycerol, n-C12:0) (periplasm)
   H2O + Phosphatidylglycerol (didodecanoyl, n-C12:0) → 2-Acyl-sn-glycero-3-phosphoglycerol (n-C12:0) + Dodecanoate (n-C12:0) + H+  (periplasm)

109. Phosphatidylglycerol phosphate phosphatase (periplasm, n-C14:0)
   H2O + Phosphatidylglycerophosphate (ditetradecanoyl, n-C14:0) → Phosphatidylglycerol (ditetradecanoyl, n-C14:0) + Phosphate  (periplasm)

110. Phospholipase A1 (phosphatidylglycerol, n-C14:0) (periplasm)
   H2O + Phosphatidylglycerol (ditetradecanoyl, n-C14:0) → 2-Acyl-sn-glycero-3-phosphoglycerol (n-C14:0) + H+ + Tetradecanoate (n-C14:0)  (periplasm)

111. Phospholipase A2 (phosphatidylglycerol, n-C14:0) (periplasm)
   H2O + Phosphatidylglycerol (ditetradecanoyl, n-C14:0) → 1-Acyl-sn-glycero-3-phosphoglycerol (n-C14:0) + H+ + Tetradecanoate (n-C14:0)  (periplasm)

112. Lysophospholipase L1 (2-acylglycerophosphoglycerol, n-C14:0) (periplasm)
   1-Acyl-sn-glycero-3-phosphoglycerol (n-C14:0) + H2O → Glycerophosphoglycerol + H+ + Tetradecanoate (n-C14:0)  (periplasm)
   Genes: S58_RS02035

113. Phosphatidylglycerol phosphate phosphatase (periplasm, n-C14:1)
   H2O + Phosphatidylglycerophosphate (ditetradec-7-enoyl, n-C14:1) → Phosphatidylglycerol (ditetradec-7-enoyl, n-C14:1) + Phosphate  (periplasm)

114. Phospholipase A1 (phosphatidylglycerol, n-C14:1) (periplasm)
   H2O + Phosphatidylglycerol (ditetradec-7-enoyl, n-C14:1) → 2-Acyl-sn-glycero-3-phosphoglycerol (n-C14:1) + H+ + Tetradecenoate (n-C14:1)  (periplasm)

115. Phosphatidylglycerol phosphate phosphatase (periplasm, n-C16:0), EC 3.1.3.27
   H2O + Phosphatidylglycerophosphate (dihexadecanoyl, n-C16:0) → Phosphatidylglycerol (dihexadecanoyl, n-C16:0) + Phosphate  (periplasm)

116. Phospholipase A1 (phosphatidylglycerol, n-C16:0) (periplasm)
   H2O + Phosphatidylglycerol (dihexadecanoyl, n-C16:0) → 2-Acyl-sn-glycero-3-phosphoglycerol (n-C16:0) + H+ + Hexadecanoate (n-C16:0)  (periplasm)

117. Phosphatidylglycerol phosphate phosphatase (periplasm, n-C16:1), EC 3.1.3.27
   H2O + Phosphatidylglycerophosphate (dihexadec-9-enoyl, n-C16:1) → Phosphatidylglycerol (dihexadec-9-enoyl, n-C16:1) + Phosphate  (periplasm)

118. Phospholipase A1 (phosphatidylglycerol, n-C16:1) (periplasm)
   H2O + Phosphatidylglycerol (dihexadec-9-enoyl, n-C16:1) → 2-Acyl-sn-glycero-3-phosphoglycerol (n-C16:1) + H+ + Hexadecenoate (n-C16:1)  (periplasm)

119. Phosphatidylglycerol phosphate phosphatase (periplasm, n-C18:0), EC 3.1.3.27
   H2O + Phosphatidylglycerophosphate (dioctadecanoyl, n-C18:0) → Phosphatidylglycerol (dioctadecanoyl, n-C18:0) + Phosphate  (periplasm)

120. Phospholipase A1 (phosphatidylglycerol, n-C18:0) (periplasm)
   H2O + Phosphatidylglycerol (dioctadecanoyl, n-C18:0) → 2-Acyl-sn-glycero-3-phosphoglycerol (n-C18:0) + H+ + Octadecanoate (n-C18:0)  (periplasm)

121. Phosphatidylglycerol phosphate phosphatase (periplasm, n-C18:1), EC 3.1.3.27
   H2O + Phosphatidylglycerophosphate (dioctadec-11-enoyl, n-C18:1) → Phosphatidylglycerol (dioctadec-11-enoyl, n-C18:1) + Phosphate  (periplasm)

122. Phospholipase A1 (phosphatidylglycerol, n-C18:1) (periplasm)
   H2O + Phosphatidylglycerol (dioctadec-11-enoyl, n-C18:1) → 2-Acyl-sn-glycero-3-phosphoglycerol (n-C18:1) + H+ + Octadecenoate (n-C18:1)  (periplasm)

123. Phospholipase A1 (phosphatidylethanolamine, n-C12:0) (periplasm)
   H2O + Phosphatidylethanolamine (didodecanoyl, n-C12:0) → 2-Acyl-sn-glycero-3-phosphoethanolamine (n-C12:0) + Dodecanoate (n-C12:0) + H+  (periplasm)

124. Phospholipase A1 (phosphatidylethanolamine, n-C14:0) (periplasm)
   H2O + Phosphatidylethanolamine (ditetradecanoyl, n-C14:0) → 2-Acyl-sn-glycero-3-phosphoethanolamine (n-C14:0) + H+ + Tetradecanoate (n-C14:0)  (periplasm)

125. Phospholipase A1 (phosphatidylethanolamine, n-C14:1) (periplasm)
   H2O + Phosphatidylethanolamine (ditetradec-7-enoyl, n-C14:1) → 2-Acyl-sn-glycero-3-phosphoethanolamine (n-C14:1) + H+ + Tetradecenoate (n-C14:1)  (periplasm)

126. Phospholipase A1 (phosphatidylethanolamine, n-C16:1) (periplasm)
   H2O + Phosphatidylethanolamine (dihexadec-9enoyl, n-C16:1) → 2-Acyl-sn-glycero-3-phosphoethanolamine (n-C16:1) + H+ + Hexadecenoate (n-C16:1)  (periplasm)

127. Phospholipase A1 (phosphatidylethanolamine, n-C18:1) (periplasm)
   H2O + Phosphatidylethanolamine (dioctadec-11-enoyl, n-C18:1) → 2-Acyl-sn-glycero-3-phosphoethanolamine (n-C18:1) + H+ + Octadecenoate (n-C18:1)  (periplasm)

128. Phospholipase A2 (phosphatidate, n-C12:0) (periplasm), EC 3.1.1.4
   H2O + 1,2-didodecanoyl-sn-glycerol 3-phosphate → 1-dodecanoyl-sn-glycerol 3-phosphate + Dodecanoate (n-C12:0) + H+  (periplasm)

129. Lysophospholipase L1 (2-acylglycerophosphotidate, n-C12:0) (periplasm), EC 3.1.1.5
   1-dodecanoyl-sn-glycerol 3-phosphate + H2O → Dodecanoate (n-C12:0) + Glycerol 3-phosphate + H+  (periplasm)
   Genes: S58_RS02035

130. Phospholipase A2 (phosphatidate, n-C14:0) (periplasm), EC 3.1.1.4
   H2O + 1,2-ditetradecanoyl-sn-glycerol 3-phosphate → 1-tetradecanoyl-sn-glycerol 3-phosphate + H+ + Tetradecanoate (n-C14:0)  (periplasm)

131. Lysophospholipase L1 (2-acylglycerophosphotidate, n-C14:0) (periplasm), EC 3.1.1.5
   1-tetradecanoyl-sn-glycerol 3-phosphate + H2O → Glycerol 3-phosphate + H+ + Tetradecanoate (n-C14:0)  (periplasm)
   Genes: S58_RS02035

132. Phospholipase A2 (phosphatidate, n-C14:1) (periplasm), EC 3.1.1.4
   H2O + 1,2-ditetradec-7-enoyl-sn-glycerol 3-phosphate → 1-tetradec-7-enoyl-sn-glycerol 3-phosphate + H+ + Tetradecenoate (n-C14:1)  (periplasm)

133. Lysophospholipase L1 (2-acylglycerophosphotidate, n-C14:1) (periplasm), EC 3.1.1.5
   1-tetradec-7-enoyl-sn-glycerol 3-phosphate + H2O → Glycerol 3-phosphate + H+ + Tetradecenoate (n-C14:1)  (periplasm)
   Genes: S58_RS02035

134. Phospholipase A2 (phosphatidate, n-C16:0) (periplasm), EC 3.1.1.4
   H2O + 1,2-dihexadecanoyl-sn-glycerol 3-phosphate → 1-hexadecanoyl-sn-glycerol 3-phosphate + H+ + Hexadecanoate (n-C16:0)  (periplasm)

135. Lysophospholipase L1 (2-acylglycerophosphotidate, n-C16:0) (periplasm), EC 3.1.1.5
   1-hexadecanoyl-sn-glycerol 3-phosphate + H2O → Glycerol 3-phosphate + H+ + Hexadecanoate (n-C16:0)  (periplasm)
   Genes: S58_RS02035

136. Phospholipase A2 (phosphatidate, n-C16:1) (periplasm)
   H2O + 1,2-dihexadec-9-enoyl-sn-glycerol 3-phosphate → 1-hexadec-9-enoyl-sn-glycerol 3-phosphate + H+ + Hexadecenoate (n-C16:1)  (periplasm)

137. Lysophospholipase L1 (2-acylglycerophosphotidate, n-C16:1) (periplasm)
   1-hexadec-9-enoyl-sn-glycerol 3-phosphate + H2O → Glycerol 3-phosphate + H+ + Hexadecenoate (n-C16:1)  (periplasm)
   Genes: S58_RS02035

138. Phospholipase A2 (phosphatidate, n-C18:0) (periplasm), EC 3.1.1.4
   H2O + 1,2-dioctadecanoyl-sn-glycerol 3-phosphate → 1-octadecanoyl-sn-glycerol 3-phosphate + H+ + Octadecanoate (n-C18:0)  (periplasm)

139. Lysophospholipase L1 (2-acylglycerophosphotidate, n-C18:0) (periplasm), EC 3.1.1.5
   1-octadecanoyl-sn-glycerol 3-phosphate + H2O → Glycerol 3-phosphate + H+ + Octadecanoate (n-C18:0)  (periplasm)
   Genes: S58_RS02035

140. Phospholipase A2 (phosphatidate, n-C18:1) (periplasm)
   H2O + 1,2-dioctadec-11-enoyl-sn-glycerol 3-phosphate → 1-octadec-11-enoyl-sn-glycerol 3-phosphate + H+ + Octadecenoate (n-C18:1)  (periplasm)

141. Lysophospholipase L1 (2-acylglycerophosphotidate, n-C18:1) (periplasm)
   1-octadec-11-enoyl-sn-glycerol 3-phosphate + H2O → Glycerol 3-phosphate + H+ + Octadecenoate (n-C18:1)  (periplasm)
   Genes: S58_RS02035

142. Phospholipase A2 (phosphatidylethanolamine, n-C16:0) (periplasm)
   H2O + Phosphatidylethanolamine (dihexadecanoyl, n-C16:0) → 1-Acyl-sn-glycero-3-phosphoethanolamine (n-C16:0) + H+ + Hexadecanoate (n-C16:0)  (periplasm)

143. Lysophospholipase L1 (2-acylglycerophosphoethanolamine, n-C16:0) (periplasm)
   1-Acyl-sn-glycero-3-phosphoethanolamine (n-C16:0) + H2O → Sn-Glycero-3-phosphoethanolamine + H+ + Hexadecanoate (n-C16:0)  (periplasm)
   Genes: S58_RS02035

144. Phospholipase A2 (phosphatidylethanolamine, n-C18:0) (periplasm)
   H2O + Phosphatidylethanolamine (dioctadecanoyl, n-C18:0) → 1-Acyl-sn-glycero-3-phosphoethanolamine (n-C18:0) + H+ + Octadecanoate (n-C18:0)  (periplasm)

145. Lysophospholipase L1 (2-acylglycerophosphoethanolamine, n-C18:0) (periplasm)
   1-Acyl-sn-glycero-3-phosphoethanolamine (n-C18:0) + H2O → Sn-Glycero-3-phosphoethanolamine + H+ + Octadecanoate (n-C18:0)  (periplasm)
   Genes: S58_RS02035

Genes: S58_RS03450, S58_RS11825, S58_RS16195, plsX, S58_RS20430, S58_RS05715, plsY, S58_RS15320, S58_RS14565, S58_RS16935, S58_RS01535, S58_RS06520, S58_RS15705, S58_RS34550, S58_RS02035, S58_RS31360, S58_RS09120, S58_RS20275, pgsA, asd, WP_015666105.1, S58_RS14620

Subsystem: Glycerophospholipid metabolism